Phosphatidylinositol signaling pathway in Cuculus canorus

Class: Signal transduction. Proteins placed by automatic annotation (unreviewed entries).

Member. Genes: N303_06575 (A0A091GBM3)
  1D-myo-inositol 3,4-bisphosphate + H2O = 1D-myo-inositol 3-phosphate + phosphate [RHEA:43388]
Member. Genes: N303_07510 (A0A091FU00)
  1D-myo-inositol 3,4-bisphosphate + H2O = 1D-myo-inositol 3-phosphate + phosphate [RHEA:43388]
  1D-myo-inositol 1,3,4-trisphosphate + H2O = 1D-myo-inositol 1,3-bisphosphate + phosphate [RHEA:43392]
